Organism: Oryza sativa Kitaake
Source: MapMan bin assignment (PLAZA 5.0)

Genes assigned to this bin (2):
- OsKitaake01g164800
- OsKitaake09g202600

MapMan bin: Lipid metabolism > phytosterol biosynthesis > plant sterol pathway > sterol delta14 reductase
Identifier: 5.5.1.3
Parent bin: Lipid metabolism > phytosterol biosynthesis > plant sterol pathway
